IMP biosynthesis via de novo pathway in Siphonobacter curvatus

Class: Purine metabolism. Proteins placed by automatic annotation (unreviewed entries).

Sub-pathway: IMP from 5-formamido-1-(5-phospho-D-ribosyl)imidazole-4-carboxamide
Step 1 of 1: IMP cyclohydrolase (EC 3.5.4.10); phosphoribosylaminoimidazolecarboxamide formyltransferase (EC 2.1.2.3). Genes: purH (C5O19_01415, A0A2S7IKT2)
  IMP + H2O = 5-formamido-1-(5-phospho-D-ribosyl)imidazole-4-carboxamide [RHEA:18445]
  (6R)-10-formyltetrahydrofolate + 5-amino-1-(5-phospho-beta-D-ribosyl)imidazole-4-carboxamide = 5-formamido-1-(5-phospho-D-ribosyl)imidazole-4-carboxamide + (6S)-5,6,7,8-tetrahydrofolate [RHEA:22192]

Sub-pathway: N(1)-(5-phospho-D-ribosyl)glycinamide from 5-phospho-alpha-D-ribose 1-diphosphate
Step 2 of 2: phosphoribosylamine--glycine ligase (EC 6.3.4.13). Genes: purD (C5O19_00300, A0A2S7IT88)
  5-phospho-beta-D-ribosylamine + glycine + ATP = N(1)-(5-phospho-beta-D-ribosyl)glycinamide + ADP + phosphate + H(+) [RHEA:17453]

Sub-pathway: N(2)-formyl-N(1)-(5-phospho-D-ribosyl)glycinamide from N(1)-(5-phospho-D-ribosyl)glycinamide (10-formyl THF route)
Step 1 of 1: phosphoribosylglycinamide formyltransferase 1 (EC 2.1.2.2). Genes: purN (C5O19_12835, A0A2S7IS05)
  N(1)-(5-phospho-beta-D-ribosyl)glycinamide + (6R)-10-formyltetrahydrofolate = N(2)-formyl-N(1)-(5-phospho-beta-D-ribosyl)glycinamide + (6S)-5,6,7,8-tetrahydrofolate + H(+) [RHEA:15053]

Sub-pathway: 5-amino-1-(5-phospho-D-ribosyl)imidazole from N(2)-formyl-N(1)-(5-phospho-D-ribosyl)glycinamide
Step 1 of 2: phosphoribosylformylglycinamidine synthase (EC 6.3.5.3). Genes: purL (C5O19_16895, A0A2S7IKI4)
  N(2)-formyl-N(1)-(5-phospho-beta-D-ribosyl)glycinamide + L-glutamine + ATP + H2O = 2-formamido-N(1)-(5-O-phospho-beta-D-ribosyl)acetamidine + L-glutamate + ADP + phosphate + H(+) [RHEA:17129]
Step 2 of 2: phosphoribosylformylglycinamidine cyclo-ligase (EC 6.3.3.1). Genes: C5O19_17050 (A0A2S7II42)
  2-formamido-N(1)-(5-O-phospho-beta-D-ribosyl)acetamidine + ATP = 5-amino-1-(5-phospho-beta-D-ribosyl)imidazole + ADP + phosphate + H(+) [RHEA:23032]

Sub-pathway: 5-amino-1-(5-phospho-D-ribosyl)imidazole-4-carboxylate from 5-amino-1-(5-phospho-D-ribosyl)imidazole (N5-CAIR route)
Step 1 of 2: 5-(carboxyamino)imidazole ribonucleotide synthase (EC 6.3.4.18). Genes: purK (C5O19_23345, A0A2S7IFW6)
  5-amino-1-(5-phospho-beta-D-ribosyl)imidazole + hydrogencarbonate + ATP = 5-carboxyamino-1-(5-phospho-D-ribosyl)imidazole + ADP + phosphate + 2 H(+) [RHEA:19317]
Step 2 of 2: 5-(carboxyamino)imidazole ribonucleotide mutase (EC 5.4.99.18). Genes: purE (C5O19_23340, A0A2S7IFL9)
  5-carboxyamino-1-(5-phospho-D-ribosyl)imidazole + H(+) = 5-amino-1-(5-phospho-D-ribosyl)imidazole-4-carboxylate [RHEA:13193]

Sub-pathway: 5-amino-1-(5-phospho-D-ribosyl)imidazole-4-carboxamide from 5-amino-1-(5-phospho-D-ribosyl)imidazole-4-carboxylate
Step 1 of 2: phosphoribosylaminoimidazolesuccinocarboxamide synthase (EC 6.3.2.6). Genes: purC (C5O19_11475, A0A2S7IR70)
  5-amino-1-(5-phospho-D-ribosyl)imidazole-4-carboxylate + L-aspartate + ATP = (2S)-2-[5-amino-1-(5-phospho-beta-D-ribosyl)imidazole-4-carboxamido]succinate + ADP + phosphate + 2 H(+) [RHEA:22628]
Step 2 of 2: adenylosuccinate lyase (EC 4.3.2.2). Genes: C5O19_23875 (A0A2S7IFC1)
  N(6)-(1,2-dicarboxyethyl)-AMP = fumarate + AMP [RHEA:16853]
  (2S)-2-[5-amino-1-(5-phospho-beta-D-ribosyl)imidazole-4-carboxamido]succinate = 5-amino-1-(5-phospho-beta-D-ribosyl)imidazole-4-carboxamide + fumarate [RHEA:23920]

Sub-pathway: formate from 10-formyl-5,6,7,8-tetrahydrofolate
Step 1 of 1: formyltetrahydrofolate deformylase (EC 3.5.1.10). Genes: purU (C5O19_03800, A0A2S7IMC2)
  (6R)-10-formyltetrahydrofolate + H2O = (6S)-5,6,7,8-tetrahydrofolate + formate + H(+) [RHEA:19833]
